AMP biosynthesis via salvage pathway in Microbacterium saccharophilum

Class: Purine metabolism. Proteins placed by automatic annotation (unreviewed entries).

Sub-pathway: AMP from ADP
Step 1 of 1: adenylate kinase (EC 2.7.4.3). Genes: adk (FVP74_02980, A0A5C8I888)
  AMP + ATP = 2 ADP [RHEA:12973]

Sub-pathway: AMP from adenine
Step 1 of 1: adenine phosphoribosyltransferase (EC 2.4.2.7). Genes: apt (FVP74_01625, A0A5C8I6T2)
  AMP + diphosphate = 5-phospho-alpha-D-ribose 1-diphosphate + adenine [RHEA:16609]
